Ubiquinone biosynthesis in Novosphingobium chloroacetimidivorans

Class: Cofactor biosynthesis. Proteins placed by automatic annotation (unreviewed entries).

Member: 4-hydroxybenzoate polyprenyltransferase (EC 2.5.1.39). Genes: ubiA (HNO88_002030, A0A7W7K9H7)
  all-trans-octaprenyl diphosphate + 4-hydroxybenzoate = 4-hydroxy-3-(all-trans-octaprenyl)benzoate + diphosphate [RHEA:27782]
Member: 2-methoxy-6-polyprenyl-1,4-benzoquinol methylase (EC 2.1.1.201); demethylmenaquinone methyltransferase (EC 2.1.1.163). Genes: ubiE (HNO88_002756, A0A7W7KAU4)
  a 2-methoxy-6-(all-trans-polyprenyl)benzene-1,4-diol + S-adenosyl-L-methionine = a 5-methoxy-2-methyl-3-(all-trans-polyprenyl)benzene-1,4-diol + S-adenosyl-L-homocysteine + H(+) [RHEA:28286]
  a 2-demethylmenaquinol + S-adenosyl-L-methionine = a menaquinol + S-adenosyl-L-homocysteine + H(+) [RHEA:42640]
Member: 3-demethylubiquinol 3-O-methyltransferase (EC 2.1.1.64); 2-polyprenyl-6-hydroxyphenol methylase (EC 2.1.1.222). Genes: ubiG (HNO88_002676, A0A7W7KAQ5)
  a 3-demethylubiquinol + S-adenosyl-L-methionine = a ubiquinol + S-adenosyl-L-homocysteine + H(+) [RHEA:44380]
  a 3-(all-trans-polyprenyl)benzene-1,2-diol + S-adenosyl-L-methionine = a 2-methoxy-6-(all-trans-polyprenyl)phenol + S-adenosyl-L-homocysteine + H(+) [RHEA:31411]
Member: 3-demethoxyubiquinol 3-hydroxylase (EC 1.14.99.60). Genes: coq7 (HNO88_001067, A0A7W7K7S6)
  a 5-methoxy-2-methyl-3-(all-trans-polyprenyl)benzene-1,4-diol + AH2 + O2 = a 3-demethylubiquinol + A + H2O [RHEA:50908]
Other members. Genes: HNO88_000960 (A0A7W7K8I2), HNO88_002755 (A0A7W7KBH4)
